EMBL GEMs Solemya elarraichensis gill symbiont: Nitrogen metabolism
Organism: Solemya elarraichensis gill symbiont
5 reactions and 5 genes.
The model file names no subsystems; reactions are grouped by the subsystem or pathway that their identifiers have in BiGG, VMH, KEGG or MetaCyc, so a group may be only a fragment of its pathway.

1. Agmatine deaminase (AGMDA), EC 3.5.3.12
   Agmatine + H2O → H+ + Ammonium + N-Carbamoylputrescine  (cytosol)
   Genes: WP_078488130.1

2. N-carbamoylputrescine amidohydrolase (CBPAH)
   2 H+ + 2 H2O + N-Carbamoylputrescine → Bicarbonate + Ammonium + Putrescine  (cytosol)

3. GLYCL 2 (GLYCL_2), EC 2.1.2.10
   CO2 + 5,10-Methylenetetrahydrofolate + NADH + Ammonium → Glycine + NAD+ + 5,6,7,8-Tetrahydrofolate  (cytosol)
   Genes: WP_078487048.1

4. Nitrate reductase (Ubiquinol-8) (NO3R1bpp)
   Ubiquinol-8 [cytosol] + Nitrate [periplasm] → Ubiquinone-8 [cytosol] + H2O [periplasm] + Nitrite [periplasm]
   Genes: WP_078486405.1 and WP_078487098.1 and WP_078487103.1

5. Nitrate reductase (Menaquinol-8) (periplasm) (NO3R2bpp), EC 1.7.99.4
   Menaquinol 8 [cytosol] + Nitrate [periplasm] → Menaquinone 8 [cytosol] + H2O [periplasm] + Nitrite [periplasm]
   Genes: WP_078486405.1 and WP_078487098.1 and WP_078487103.1

Genes: WP_078488130.1, WP_078487048.1, WP_078486405.1, WP_078487098.1, WP_078487103.1